# Fatty acid biosynthesis - Arachis ipaensis
KEGG pathway aip00061
Organism: Arachis ipaensis (Eukaryotes > Plants > Eudicots > Pea family)
Projected from a reference pathway through KEGG orthologs, so not all of it need apply to this organism.
Class: Metabolism > Lipid metabolism

## Fatty acid biosynthesis, elongation (module M00083, complete in this genome)
1) Acetyl-[acyl-carrier protein] + Malonyl-[acyl-carrier protein] => Acetoacetyl-[acp]. Acetyl-[acyl-carrier protein] + Malonyl-[acyl-carrier protein] <=> Acetoacetyl-[acp] + CO2 + Acyl-carrier protein (R04355, EC 2.3.1.179). Catalysed by 3-oxoacyl-[acyl-carrier-protein] synthase II: 107638415, 107630510, 107625120, KASI (107631512).
2) Acetoacetyl-[acp] <=> (3R)-3-Hydroxybutanoyl-[acyl-carrier protein]. (3R)-3-Hydroxybutanoyl-[acyl-carrier protein] + NADP+ <=> Acetoacetyl-[acp] + NADPH + H+ (R04533, EC 1.1.1.100). Catalysed by 3-oxoacyl-[acyl-carrier protein] reductase: 107604948, 107604949, 107604951, 107632011, 107622429, 110262499.
3) (3R)-3-Hydroxybutanoyl-[acyl-carrier protein] <=> But-2-enoyl-[acyl-carrier protein]. (3R)-3-Hydroxybutanoyl-[acyl-carrier protein] <=> But-2-enoyl-[acyl-carrier protein] + H2O (R04428, EC 4.2.1.59). Catalysed by 3-hydroxyacyl-[acyl-carrier-protein] dehydratase: 107631623, 107622377.
4) But-2-enoyl-[acyl-carrier protein] <=> Butyryl-[acp]. Butyryl-[acp] + NAD+ <=> But-2-enoyl-[acyl-carrier protein] + NADH + H+ (R04429, EC 1.3.1.9). Catalysed by enoyl-[acyl-carrier protein] reductase I: MOD1 (107609228). Alternatively: Butyryl-[acp] + NADP+ <=> But-2-enoyl-[acyl-carrier protein] + NADPH + H+ (R04430, EC 1.3.1.10, 1.3.1.-). Catalysed by enoyl-[acyl-carrier protein] reductase I: MOD1; mitochondrial enoyl-[acyl-carrier protein] reductase / trans-2-enoyl-CoA reductase: 107614128.
5) Butyryl-[acp] + Malonyl-[acyl-carrier protein] => 3-Oxohexanoyl-[acp]. Butyryl-[acp] + Malonyl-[acyl-carrier protein] <=> 3-Oxohexanoyl-[acp] + CO2 + Acyl-carrier protein (R04952, EC 2.3.1.179). Catalysed by 3-oxoacyl-[acyl-carrier-protein] synthase II: 107638415, 107630510, 107625120, KASI.
6) 3-Oxohexanoyl-[acp] <=> (3R)-3-Hydroxyhexanoyl-[acyl-carrier protein]. (3R)-3-Hydroxyhexanoyl-[acyl-carrier protein] + NADP+ <=> 3-Oxohexanoyl-[acp] + NADPH + H+ (R04953, EC 1.1.1.100). Catalysed by 3-oxoacyl-[acyl-carrier protein] reductase: 107604948, 107604949, 107604951, 107632011, 107622429, 110262499.
7) (3R)-3-Hydroxyhexanoyl-[acyl-carrier protein] <=> trans-Hex-2-enoyl-[acp]. (3R)-3-Hydroxyhexanoyl-[acyl-carrier protein] <=> trans-Hex-2-enoyl-[acp] + H2O (R04954, EC 4.2.1.59). Catalysed by 3-hydroxyacyl-[acyl-carrier-protein] dehydratase: 107631623, 107622377.
8) trans-Hex-2-enoyl-[acp] <=> Hexanoyl-[acp]. Hexanoyl-[acp] + NAD+ <=> trans-Hex-2-enoyl-[acp] + NADH + H+ (R04955, EC 1.3.1.9). Catalysed by enoyl-[acyl-carrier protein] reductase I: MOD1. Alternatively: Hexanoyl-[acp] + NADP+ <=> trans-Hex-2-enoyl-[acp] + NADPH + H+ (R04956, EC 1.3.1.10, 1.3.1.-). Catalysed by enoyl-[acyl-carrier protein] reductase I: MOD1; mitochondrial enoyl-[acyl-carrier protein] reductase / trans-2-enoyl-CoA reductase: 107614128.
9) Hexanoyl-[acp] + Malonyl-[acyl-carrier protein] => 3-Oxooctanoyl-[acp]. Hexanoyl-[acp] + Malonyl-[acyl-carrier protein] <=> 3-Oxooctanoyl-[acp] + CO2 + Acyl-carrier protein (R04957, EC 2.3.1.179). Catalysed by 3-oxoacyl-[acyl-carrier-protein] synthase II: 107638415, 107630510, 107625120, KASI.
10) 3-Oxooctanoyl-[acp] <=> (3R)-3-Hydroxyoctanoyl-[acyl-carrier protein]. (3R)-3-Hydroxyoctanoyl-[acyl-carrier protein] + NADP+ <=> 3-Oxooctanoyl-[acp] + NADPH + H+ (R04536, EC 1.1.1.100). Catalysed by 3-oxoacyl-[acyl-carrier protein] reductase: 107604948, 107604949, 107604951, 107632011, 107622429, 110262499.
11) (3R)-3-Hydroxyoctanoyl-[acyl-carrier protein] <=> trans-Oct-2-enoyl-[acp]. (3R)-3-Hydroxyoctanoyl-[acyl-carrier protein] <=> trans-Oct-2-enoyl-[acp] + H2O (R04537, EC 4.2.1.59). Catalysed by 3-hydroxyacyl-[acyl-carrier-protein] dehydratase: 107631623, 107622377.
12) trans-Oct-2-enoyl-[acp] <=> Octanoyl-[acp]. Octanoyl-[acp] + NAD+ <=> trans-Oct-2-enoyl-[acp] + NADH + H+ (R04958, EC 1.3.1.9). Catalysed by enoyl-[acyl-carrier protein] reductase I: MOD1. Alternatively: Octanoyl-[acp] + NADP+ <=> trans-Oct-2-enoyl-[acp] + NADPH + H+ (R04959, EC 1.3.1.10, 1.3.1.-). Catalysed by enoyl-[acyl-carrier protein] reductase I: MOD1; mitochondrial enoyl-[acyl-carrier protein] reductase / trans-2-enoyl-CoA reductase: 107614128.
13) Octanoyl-[acp] + Malonyl-[acyl-carrier protein] => 3-Oxodecanoyl-[acp]. Octanoyl-[acp] + Malonyl-[acyl-carrier protein] <=> 3-Oxodecanoyl-[acp] + CO2 + Acyl-carrier protein (R04960, EC 2.3.1.179). Catalysed by 3-oxoacyl-[acyl-carrier-protein] synthase II: 107638415, 107630510, 107625120, KASI.
14) 3-Oxodecanoyl-[acp] <=> (3R)-3-Hydroxydecanoyl-[acyl-carrier protein]. (3R)-3-Hydroxydecanoyl-[acyl-carrier protein] + NADP+ <=> 3-Oxodecanoyl-[acp] + NADPH (R04534, EC 1.1.1.100). Catalysed by 3-oxoacyl-[acyl-carrier protein] reductase: 107604948, 107604949, 107604951, 107632011, 107622429, 110262499.
15) (3R)-3-Hydroxydecanoyl-[acyl-carrier protein] <=> trans-Dec-2-enoyl-[acp]. (3R)-3-Hydroxydecanoyl-[acyl-carrier protein] <=> trans-Dec-2-enoyl-[acp] + H2O (R04535, EC 4.2.1.59). Catalysed by 3-hydroxyacyl-[acyl-carrier-protein] dehydratase: 107631623, 107622377.
16) trans-Dec-2-enoyl-[acp] <=> Decanoyl-[acp]. Decanoyl-[acp] + NAD+ <=> trans-Dec-2-enoyl-[acp] + NADH + H+ (R04961, EC 1.3.1.9). Catalysed by enoyl-[acyl-carrier protein] reductase I: MOD1. Alternatively: Decanoyl-[acp] + NADP+ <=> trans-Dec-2-enoyl-[acp] + NADPH + H+ (R04962, EC 1.3.1.10, 1.3.1.-). Catalysed by enoyl-[acyl-carrier protein] reductase I: MOD1; mitochondrial enoyl-[acyl-carrier protein] reductase / trans-2-enoyl-CoA reductase: 107614128.
17) Decanoyl-[acp] + Malonyl-[acyl-carrier protein] => 3-Oxododecanoyl-[acp]. Decanoyl-[acp] + Malonyl-[acyl-carrier protein] <=> 3-Oxododecanoyl-[acp] + CO2 + Acyl-carrier protein (R04963, EC 2.3.1.179). Catalysed by 3-oxoacyl-[acyl-carrier-protein] synthase II: 107638415, 107630510, 107625120, KASI.
18) 3-Oxododecanoyl-[acp] <=> (3R)-3-Hydroxydodecanoyl-[acyl-carrier protein]. (3R)-3-Hydroxydodecanoyl-[acyl-carrier protein] + NADP+ <=> 3-Oxododecanoyl-[acp] + NADPH + H+ (R04964, EC 1.1.1.100). Catalysed by 3-oxoacyl-[acyl-carrier protein] reductase: 107604948, 107604949, 107604951, 107632011, 107622429, 110262499.
19) (3R)-3-Hydroxydodecanoyl-[acyl-carrier protein] <=> trans-Dodec-2-enoyl-[acp]. (3R)-3-Hydroxydodecanoyl-[acyl-carrier protein] <=> trans-Dodec-2-enoyl-[acp] + H2O (R04965, EC 4.2.1.59). Catalysed by 3-hydroxyacyl-[acyl-carrier-protein] dehydratase: 107631623, 107622377.
20) trans-Dodec-2-enoyl-[acp] <=> Dodecanoyl-[acyl-carrier protein]. Dodecanoyl-[acyl-carrier protein] + NAD+ <=> trans-Dodec-2-enoyl-[acp] + NADH + H+ (R04724, EC 1.3.1.9). Catalysed by enoyl-[acyl-carrier protein] reductase I: MOD1. Alternatively: Dodecanoyl-[acyl-carrier protein] + NADP+ <=> trans-Dodec-2-enoyl-[acp] + NADPH + H+ (R04725, EC 1.3.1.10, 1.3.1.-). Catalysed by enoyl-[acyl-carrier protein] reductase I: MOD1; mitochondrial enoyl-[acyl-carrier protein] reductase / trans-2-enoyl-CoA reductase: 107614128.
21) Dodecanoyl-[acyl-carrier protein] + Malonyl-[acyl-carrier protein] => 3-Oxotetradecanoyl-[acp]. Dodecanoyl-[acyl-carrier protein] + Malonyl-[acyl-carrier protein] <=> 3-Oxotetradecanoyl-[acp] + CO2 + Acyl-carrier protein (R04726, EC 2.3.1.179). Catalysed by 3-oxoacyl-[acyl-carrier-protein] synthase II: 107638415, 107630510, 107625120, KASI.
22) 3-Oxotetradecanoyl-[acp] <=> (3R)-3-Hydroxytetradecanoyl-[acyl-carrier protein]. (3R)-3-Hydroxytetradecanoyl-[acyl-carrier protein] + NADP+ <=> 3-Oxotetradecanoyl-[acp] + NADPH + H+ (R04566, EC 1.1.1.100). Catalysed by 3-oxoacyl-[acyl-carrier protein] reductase: 107604948, 107604949, 107604951, 107632011, 107622429, 110262499.
23) (3R)-3-Hydroxytetradecanoyl-[acyl-carrier protein] <=> trans-Tetradec-2-enoyl-[acp]. (3R)-3-Hydroxytetradecanoyl-[acyl-carrier protein] <=> trans-Tetradec-2-enoyl-[acp] + H2O (R04568, EC 4.2.1.59). Catalysed by 3-hydroxyacyl-[acyl-carrier-protein] dehydratase: 107631623, 107622377.
24) trans-Tetradec-2-enoyl-[acp] <=> Tetradecanoyl-[acp]. Tetradecanoyl-[acp] + NAD+ <=> trans-Tetradec-2-enoyl-[acp] + NADH + H+ (R04966, EC 1.3.1.9). Catalysed by enoyl-[acyl-carrier protein] reductase I: MOD1. Alternatively: Tetradecanoyl-[acp] + NADP+ <=> trans-Tetradec-2-enoyl-[acp] + NADPH + H+ (R04967, EC 1.3.1.10, 1.3.1.-). Catalysed by enoyl-[acyl-carrier protein] reductase I: MOD1; mitochondrial enoyl-[acyl-carrier protein] reductase / trans-2-enoyl-CoA reductase: 107614128.
25) Tetradecanoyl-[acp] + Malonyl-[acyl-carrier protein] => 3-Oxohexadecanoyl-[acp]. Tetradecanoyl-[acp] + Malonyl-[acyl-carrier protein] <=> 3-Oxohexadecanoyl-[acp] + CO2 + Acyl-carrier protein (R04968, EC 2.3.1.179). Catalysed by 3-oxoacyl-[acyl-carrier-protein] synthase II: 107638415, 107630510, 107625120, KASI.
26) 3-Oxohexadecanoyl-[acp] <=> (3R)-3-Hydroxypalmitoyl-[acyl-carrier protein]. (3R)-3-Hydroxypalmitoyl-[acyl-carrier protein] + NADP+ <=> 3-Oxohexadecanoyl-[acp] + NADPH + H+ (R04543, EC 1.1.1.100). Catalysed by 3-oxoacyl-[acyl-carrier protein] reductase: 107604948, 107604949, 107604951, 107632011, 107622429, 110262499.
27) (3R)-3-Hydroxypalmitoyl-[acyl-carrier protein] <=> trans-Hexadec-2-enoyl-[acp]. (3R)-3-Hydroxypalmitoyl-[acyl-carrier protein] <=> trans-Hexadec-2-enoyl-[acp] + H2O (R04544, EC 4.2.1.59). Catalysed by 3-hydroxyacyl-[acyl-carrier-protein] dehydratase: 107631623, 107622377.
28) trans-Hexadec-2-enoyl-[acp] <=> Hexadecanoyl-[acp]. Hexadecanoyl-[acp] + NAD+ <=> trans-Hexadec-2-enoyl-[acp] + NADH + H+ (R04969, EC 1.3.1.9). Catalysed by enoyl-[acyl-carrier protein] reductase I: MOD1. Alternatively: Hexadecanoyl-[acp] + NADP+ <=> trans-Hexadec-2-enoyl-[acp] + NADPH + H+ (R04970, EC 1.3.1.10, 1.3.1.-). Catalysed by enoyl-[acyl-carrier protein] reductase I: MOD1; mitochondrial enoyl-[acyl-carrier protein] reductase / trans-2-enoyl-CoA reductase: 107614128.

## Fatty acid biosynthesis, initiation (module M00082, complete in this genome)
1) Acetyl-CoA <=> Malonyl-CoA. ATP + Acetyl-CoA + HCO3- <=> ADP + Orthophosphate + Malonyl-CoA (R00742, EC 6.4.1.2). Catalysed by acetyl-CoA carboxylase, biotin carboxylase subunit: CAC2 (107630657), 107644498; acetyl-CoA carboxylase carboxyl transferase subunit alpha: 107634979, CAC3 (107639504); acetyl-CoA carboxylase carboxyl transferase subunit beta: 107646986; acetyl-CoA carboxylase biotin carboxyl carrier protein: 107635388, 107623785, CAC1 (107635158), 107617055; acetyl-CoA carboxylase / biotin carboxylase 1: 107606124.
2) Malonyl-CoA => Malonyl-[acyl-carrier protein]. Malonyl-CoA + Acyl-carrier protein <=> CoA + Malonyl-[acyl-carrier protein] (R01626, EC 2.3.1.39). Catalysed by [acyl-carrier-protein] S-malonyltransferase: 107645848, 107622774.
3) From the substrate of step 1: Acetyl-CoA => Acetyl-[acyl-carrier protein]. Reaction R01624. No gene is listed for this step.
4) Acetyl-[acyl-carrier protein] + Malonyl-[acyl-carrier protein] => Acetoacetyl-[acp]. Reaction R04355 (107638415, 107630510, 107625120, KASI), as in step 1 of module M00083.
Alternative to steps 3-4: Acetyl-CoA + Malonyl-[acyl-carrier protein] => Acetoacetyl-[acp]. Acetyl-CoA + Malonyl-[acyl-carrier protein] <=> Acetoacetyl-[acp] + CoA + CO2 (R10707, EC 2.3.1.180). Catalysed by 3-oxoacyl-[acyl-carrier-protein] synthase III: 107617196, 107618725, 107611028.

## Further reactions
Hexadecanoic acid => Palmitoyl-CoA. ATP + Hexadecanoic acid + CoA <=> AMP + Palmitoyl-CoA + Diphosphate (R01280, EC 6.2.1.3). Catalysed by long-chain-fatty-acid---CoA ligase: LACS9 (107607308), 107620748, 107646055, LACS2 (107628942), 107643257, 107618827, LACS8 (107617825), 107630708, 107618477, 107638246, LACS4 (107643120), 107606058.
Acyl-[acyl-carrier protein] + Malonyl-[acyl-carrier protein] => 3-Oxoacyl-[acyl-carrier protein]. Acyl-[acyl-carrier protein] + Malonyl-[acyl-carrier protein] <=> 3-Oxoacyl-[acyl-carrier protein] + CO2 + Acyl-carrier protein (R02768, EC 2.3.1.179). Catalysed by 3-oxoacyl-[acyl-carrier-protein] synthase II: 107638415, 107630510, 107625120, KASI.
3-Oxoacyl-[acyl-carrier protein] <=> (3R)-3-Hydroxyacyl-[acyl-carrier protein]. (3R)-3-Hydroxyacyl-[acyl-carrier protein] + NADP+ <=> 3-Oxoacyl-[acyl-carrier protein] + NADPH + H+ (R02767, EC 1.1.1.100). Catalysed by 3-oxoacyl-[acyl-carrier protein] reductase: 107604948, 107604949, 107604951, 107632011, 107622429, 110262499.
(3R)-3-Hydroxyacyl-[acyl-carrier protein] <=> trans-2,3-Dehydroacyl-[acyl-carrier protein]. (3R)-3-Hydroxyacyl-[acyl-carrier protein] <=> trans-2,3-Dehydroacyl-[acyl-carrier protein] + H2O (R10208, EC 4.2.1.59). Catalysed by 3-hydroxyacyl-[acyl-carrier-protein] dehydratase: 107631623, 107622377.
trans-2,3-Dehydroacyl-[acyl-carrier protein] <=> Acyl-[acyl-carrier protein]. Acyl-[acyl-carrier protein] + NAD+ <=> trans-2,3-Dehydroacyl-[acyl-carrier protein] + NADH + H+ (R01403, EC 1.3.1.9). Catalysed by enoyl-[acyl-carrier protein] reductase I: MOD1.
trans-2,3-Dehydroacyl-[acyl-carrier protein] <=> Acyl-[acyl-carrier protein]. Acyl-[acyl-carrier protein] + NADP+ <=> trans-2,3-Dehydroacyl-[acyl-carrier protein] + NADPH + H+ (R01404, EC 1.3.1.10, 1.3.1.-). Catalysed by enoyl-[acyl-carrier protein] reductase I: MOD1; mitochondrial enoyl-[acyl-carrier protein] reductase / trans-2-enoyl-CoA reductase: 107614128.
Hexadecanoyl-[acp] + Malonyl-[acyl-carrier protein] => 3-Oxostearoyl-[acp]. Hexadecanoyl-[acp] + Malonyl-[acyl-carrier protein] <=> 3-Oxostearoyl-[acp] + Acyl-carrier protein + CO2 (R07762, EC 2.3.1.179). Catalysed by 3-oxoacyl-[acyl-carrier-protein] synthase II: 107638415, 107630510, 107625120, KASI.
3-Oxostearoyl-[acp] <=> (3R)-3-Hydroxyoctadecanoyl-[acyl-carrier protein]. 3-Oxostearoyl-[acp] + NADPH + H+ <=> (3R)-3-Hydroxyoctadecanoyl-[acyl-carrier protein] + NADP+ (R07763, EC 1.1.1.100). Catalysed by 3-oxoacyl-[acyl-carrier protein] reductase: 107604948, 107604949, 107604951, 107632011, 107622429, 110262499.
(3R)-3-Hydroxyoctadecanoyl-[acyl-carrier protein] <=> (2E)-Octadecenoyl-[acp]. (3R)-3-Hydroxyoctadecanoyl-[acyl-carrier protein] <=> (2E)-Octadecenoyl-[acp] + H2O (R07764, EC 2.3.1.-, 4.2.1.-). Catalysed by 3-hydroxyacyl-[acyl-carrier-protein] dehydratase: 107631623, 107622377.
(2E)-Octadecenoyl-[acp] <=> Octadecanoyl-[acyl-carrier protein]. (2E)-Octadecenoyl-[acp] + NADH + H+ <=> Octadecanoyl-[acyl-carrier protein] + NAD+ (R07765, EC 1.3.1.9). Catalysed by enoyl-[acyl-carrier protein] reductase I: MOD1.
Octadecanoyl-[acyl-carrier protein] => Oleoyl-[acyl-carrier protein]. Octadecanoyl-[acyl-carrier protein] + 2 Reduced ferredoxin + Oxygen + 2 H+ <=> Oleoyl-[acyl-carrier protein] + 2 Oxidized ferredoxin + 2 H2O (R03370, EC 1.14.19.2). Catalysed by acyl-[acyl-carrier protein] desaturase: 107626546, 107622810, 107608310, 107608312, 107605271, 107607753.
Oleoyl-[acyl-carrier protein] => (9Z)-Octadecenoic acid. Oleoyl-[acyl-carrier protein] + H2O <=> Acyl-carrier protein + (9Z)-Octadecenoic acid (R02814, EC 3.1.2.14). Catalysed by fatty acyl-ACP thioesterase A: 107639383.
Octadecanoyl-[acyl-carrier protein] => Octadecanoic acid. Octadecanoyl-[acyl-carrier protein] + H2O <=> Acyl-carrier protein + Octadecanoic acid (R08163, EC 3.1.2.14). Catalysed by fatty acyl-ACP thioesterase A: 107639383.
Octanoyl-[acp] => Octanoic acid. Octanoyl-[acp] + H2O <=> Acyl-carrier protein + Octanoic acid (R08157, EC 3.1.2.21). Catalysed by fatty acyl-ACP thioesterase B: 107611783, 107630423, 107633058, 107634421, 107626543, 107626553, 107623121.
Decanoyl-[acp] => Decanoic acid. Decanoyl-[acp] + H2O <=> Acyl-carrier protein + Decanoic acid (R08158, EC 3.1.2.21). Catalysed by fatty acyl-ACP thioesterase B: 107611783, 107630423, 107633058, 107634421, 107626543, 107626553, 107623121.
Dodecanoyl-[acyl-carrier protein] => Dodecanoic acid. Dodecanoyl-[acyl-carrier protein] + H2O <=> Acyl-carrier protein + Dodecanoic acid (R04014, EC 3.1.2.14, 3.1.2.21). Catalysed by fatty acyl-ACP thioesterase B: 107611783, 107630423, 107633058, 107634421, 107626543, 107626553, 107623121.
Tetradecanoyl-[acp] => Tetradecanoic acid. Tetradecanoyl-[acp] + H2O <=> Acyl-carrier protein + Tetradecanoic acid (R08159, EC 3.1.2.14). Catalysed by fatty acyl-ACP thioesterase B: 107611783, 107630423, 107633058, 107634421, 107626543, 107626553, 107623121.
Hexadecanoyl-[acp] => Hexadecanoic acid. Hexadecanoyl-[acp] + H2O <=> Acyl-carrier protein + Hexadecanoic acid (R01706, EC 3.1.2.14). Catalysed by fatty acyl-ACP thioesterase B: 107611783, 107630423, 107633058, 107634421, 107626543, 107626553, 107623121.
Hexadecanoyl-[acp] => Hexadecenoyl-[acyl-carrier protein]. Hexadecanoyl-[acp] + 2 Reduced ferredoxin + Oxygen + 2 H+ <=> Hexadecenoyl-[acyl-carrier protein] + 2 Oxidized ferredoxin + 2 H2O (R08161, EC 1.14.19.2). Catalysed by acyl-[acyl-carrier protein] desaturase: 107626546, 107622810, 107608310, 107608312, 107605271, 107607753.
Hexadecenoyl-[acyl-carrier protein] => (9Z)-Hexadecenoic acid. Hexadecenoyl-[acyl-carrier protein] + H2O <=> Acyl-carrier protein + (9Z)-Hexadecenoic acid (R08162, EC 3.1.2.14). Catalysed by fatty acyl-ACP thioesterase A: 107639383.
Long-chain fatty acid => Long-chain acyl-CoA. ATP + Long-chain fatty acid + CoA <=> AMP + Diphosphate + Long-chain acyl-CoA (R00390, EC 6.2.1.3). Catalysed by long-chain-fatty-acid---CoA ligase: LACS9, 107620748, 107646055, LACS2, 107643257, 107618827, LACS8, 107630708, 107618477, 107638246, LACS4, 107606058.
Malonate => Malonyl-CoA. ATP + Malonate + CoA <=> AMP + Diphosphate + Malonyl-CoA (R12300, EC 6.2.1.76, 6.2.1.-). Catalysed by malonyl-CoA/methylmalonyl-CoA synthetase: AAE13 (107618487).
Long-chain acyl-[acyl-carrier protein] => Long-chain fatty acid. Long-chain acyl-[acyl-carrier protein] + H2O <=> Acyl-carrier protein + Long-chain fatty acid (R12329, EC 3.1.2.14, 3.1.2.21). Catalysed by fatty acyl-ACP thioesterase B: 107611783, 107630423, 107633058, 107634421, 107626543, 107626553, 107623121; fatty acyl-ACP thioesterase A: 107639383.

## Other genes on the map
MTACP3 (107638723): acyl carrier protein 3, mitochondrial [K03955]
MTACP2 (107635172): acyl carrier protein 2, mitochondrial [K03955]
MTACP-1 (107635192): acyl carrier protein 1, mitochondrial [K03955]

## Modules complete in this genome
beta-Oxidation, acyl-CoA synthesis (M00086)
Fatty acid biosynthesis, initiation (M00082)
Fatty acid biosynthesis, elongation (M00083)
